Carbapenem biosynthesis - Prevotella dentalis
KEGG pathway pdt00332
Organism: Prevotella dentalis (Prokaryotes > Bacteria > Bacteroidota > Prevotella)
Genes are placed on KEGG's reference pathway by orthology. The organism may not use every step.
Class: Metabolism > Biosynthesis of other secondary metabolites

Reactions
  L-Glutamate => L-Glutamyl 5-phosphate. ATP + L-Glutamate <=> ADP + L-Glutamyl 5-phosphate (R00239, EC 2.7.2.11). Catalysed by glutamate 5-kinase: Prede_0151.
  L-Glutamyl 5-phosphate => L-Glutamate 5-semialdehyde. L-Glutamate 5-semialdehyde + Orthophosphate + NADP+ <=> L-Glutamyl 5-phosphate + NADPH + H+ (R03313, EC 1.2.1.41). Catalysed by glutamate-5-semialdehyde dehydrogenase: Prede_0150.
